Organism: Cenchrus purpureus
Source: MapMan bin assignment (PLAZA 5.0)

Genes assigned to this bin (3):
- GWHGAORA038417
- GWHGAORA003423
- GWHGAORA045153

MapMan bin: Carbohydrate metabolism > plastidial glycolysis > phosphoglycerate kinase
Identifier: 3.12.5
Parent bin: Carbohydrate metabolism > plastidial glycolysis
